Organism: Mus musculus (translated from human by orthology)
Evidence: text mining, prediction, high-throughput screens or automatic expansion of pathway diagrams; not curated as such by hand

Text-mined or predicted regulation:
- E2f4 (Transcription factor E2F4) regulates transcription of [this gene product] [HTRIdb, PAZAR, DoRothEA confidence D; PMID 17531812]
- Transcription factors without a cited paper, each regulates transcription of [this gene product]: Cebpa, Ctcf, Egr1, Ets1, Gata3, Hnf4a, Stat1, Tfap2c, Tp53, Znf263 [PAZAR, DoRothEA confidence D]; E2f1 [ARACNe-GTEx, PAZAR, DoRothEA confidence D]; Ep300, Jund, Smarca4, Srf [ENCODE-proximal]

Target: Prdx2
Identifier: Q61171
Protein name: Peroxiredoxin-2